Organism: Lobosporangium transversale. Proteins placed by automatic annotation (unreviewed entries).

Member: phosphatidylethanolamine N-methyltransferase (EC 2.1.1.17). Genes: BCR41DRAFT_362819 (A0A1Y2G8X5), BCR41DRAFT_332164 (A0A1Y2GYX4)
  a 1,2-diacyl-sn-glycero-3-phosphoethanolamine + S-adenosyl-L-methionine = a 1,2-diacyl-sn-glycero-3-phospho-N-methylethanolamine + S-adenosyl-L-homocysteine + H(+) [RHEA:11164]
Member: phosphatidyl-N-methylethanolamine N-methyltransferase (EC 2.1.1.71). Genes: BCR41DRAFT_361498 (A0A1Y2GB72)
  a 1,2-diacyl-sn-glycero-3-phospho-N-methylethanolamine + S-adenosyl-L-methionine = a 1,2-diacyl-sn-glycero-3-phospho-N,N-dimethylethanolamine + S-adenosyl-L-homocysteine + H(+) [RHEA:32735]
  a 1,2-diacyl-sn-glycero-3-phospho-N,N-dimethylethanolamine + S-adenosyl-L-methionine = a 1,2-diacyl-sn-glycero-3-phosphocholine + S-adenosyl-L-homocysteine + H(+) [RHEA:32739]
Member: phosphatidyl-N-methylethanolamine N-methyltransferase (EC 2.1.1.71). Genes: BCR41DRAFT_426715 (A0A1Y2G683)
  a 1,2-diacyl-sn-glycero-3-phospho-N,N-dimethylethanolamine + S-adenosyl-L-methionine = a 1,2-diacyl-sn-glycero-3-phosphocholine + S-adenosyl-L-homocysteine + H(+) [RHEA:32739]
  a 1,2-diacyl-sn-glycero-3-phospho-N-methylethanolamine + S-adenosyl-L-methionine = a 1,2-diacyl-sn-glycero-3-phospho-N,N-dimethylethanolamine + S-adenosyl-L-homocysteine + H(+) [RHEA:32735]

Pathway: phosphatidylcholine biosynthesis (phospholipid metabolism) in Lobosporangium transversale.
